Organism: Kibdelosporangium aridum. Proteins placed by automatic annotation (unreviewed entries).

Sub-pathway: menaquinol from 1,4-dihydroxy-2-naphthoate
Step 1 of 2: 1,4-dihydroxy-2-naphthoate polyprenyltransferase (EC 2.5.1.74). Genes: menA (SAMN05661093_02732, A0A1Y5XHB3)
  an all-trans-polyprenyl diphosphate + 1,4-dihydroxy-2-naphthoate + H(+) = a 2-demethylmenaquinol + CO2 + diphosphate [RHEA:26478]
Step 2 of 2: demethylmenaquinone methyltransferase (EC 2.1.1.163). Genes: menG (SAMN05661093_02720, A0A1W2D1E7)
  a 2-demethylmenaquinol + S-adenosyl-L-methionine = a menaquinol + S-adenosyl-L-homocysteine + H(+) [RHEA:42640]

Not placed at a step:
Member: o-succinylbenzoate synthase (EC 4.2.1.113). Genes: menC (SAMN05661093_09722, A0A1W2FWM1)
  (1R,6R)-6-hydroxy-2-succinyl-cyclohexa-2,4-diene-1-carboxylate = 2-succinylbenzoate + H2O [RHEA:10196]
Member: 2-succinyl-5-enolpyruvyl-6-hydroxy-3-cyclohexene-1-carboxylic-acid synthase (EC 2.2.1.9). Genes: menD (SAMN05661093_02727, A0A1W2D0J2)
  isochorismate + 2-oxoglutarate + H(+) = 5-enolpyruvoyl-6-hydroxy-2-succinyl-cyclohex-3-ene-1-carboxylate + CO2 [RHEA:25593]
Member: 1,4-dihydroxy-2-naphthoyl-CoA synthase (EC 4.1.3.36). Genes: menB (SAMN05661093_02728, A0A1W2D1Z1)
  2-succinylbenzoyl-CoA + H(+) = 1,4-dihydroxy-2-naphthoyl-CoA + H2O [RHEA:26562]
Other members. Genes: SAMN05661093_01225 (A0A1W2AZT2), SAMN05661093_11199 (A0A1Y5YD63)

Pathway: menaquinone biosynthesis (quinol/quinone metabolism) in Kibdelosporangium aridum.
